MapMan bin: Protein modification > phosphorylation > CAMK protein kinase superfamily > PEP carboxylase kinase (PPCK)
Species: Beta vulgaris
Database: MapMan bin assignment (PLAZA 5.0)
Identifier: 18.4.5.7
Parent bin: Protein modification > phosphorylation > CAMK protein kinase superfamily

Genes assigned to this bin (2):
- EL10Ac3g05012
- EL10Ac4g09069
